Trehalose biosynthesis in Dyadobacter luticola

Class: Glycan biosynthesis. Proteins placed by automatic annotation (unreviewed entries).

Other members. Genes: treZ (FEN17_06425, A0A5R9L3W5), treZ (FEN17_06560, A0A5R9L4C5)
